Regulon: L484_009053 targets
Species: Morus notabilis
Database: PlantRegMap
Method: promoter motif matches that lie in conserved elements or pass the FunTFBS conservation filter

Targets with a functional binding site (FunTFBS) (45):
Retrovirus-related, L484_001385, L484_024439, L484_008939, L484_001133, L484_013202, L484_024267, L484_022631, L484_015194, L484_026533, L484_011805, L484_027175, L484_026508, L484_009573, L484_005909, L484_006694, L484_007650, L484_016549, L484_021672, L484_021870, L484_010911, L484_005018, L484_012261, L484_016225, L484_005720,
L484_023442, L484_017686, L484_027914, L484_023278, L484_027908, L484_007050, L484_027533, L484_010254, L484_020583, L484_025356, L484_003235, L484_006032, L484_010336, L484_019895, L484_009771, L484_023441, L484_013080, L484_024561, L484_009770, L484_003633

Targets with a motif in a conserved element (133):
G-type, hypothetical, L484_000885, L484_000918, L484_000927, L484_000978, L484_000979, L484_001078, L484_001538, L484_001950, L484_002059, L484_002658, L484_002659, L484_002985, L484_004509, L484_004668, L484_005500, L484_005644, L484_005794, L484_005930, L484_005945, L484_006040, L484_006168, L484_006246, L484_006288,
L484_006415, L484_006736, L484_006824, L484_007196, L484_007350, L484_007355, L484_007479, L484_007731, L484_008128, L484_008259, L484_008534, L484_008759, L484_008849, L484_009156, L484_009256, L484_009583, L484_009601, L484_009774, L484_009778, L484_009834, L484_010063, L484_011276, L484_011286, L484_011319, L484_011655,
L484_011695, L484_011736, L484_011758, L484_011998, L484_012319, L484_012350, L484_012410, L484_012463, L484_012521, L484_012577, L484_012732, L484_013008, L484_013036, L484_013162, L484_013266, L484_013600, L484_013695, L484_013993, L484_014194, L484_014331, L484_014658, L484_014705, L484_014882, L484_015118, L484_015685,
L484_015779, L484_016241, L484_016360, L484_016501, L484_016782, L484_016935, L484_017876, L484_018143, L484_018665, L484_018763, L484_018799, L484_019232, L484_019505, L484_019705, L484_019852, L484_020002, L484_020289, L484_020527, L484_020533, L484_020820, L484_020853, L484_020961, L484_021078, L484_021208, L484_021914,
L484_022136, L484_022360, L484_022889, L484_022918, L484_022929, L484_023150, L484_023360, L484_023449, L484_023450, L484_023822, L484_023954, L484_024266, L484_024311, L484_024845, L484_024876, L484_024949, L484_024988, L484_025014, L484_025152, L484_025422, L484_025500, L484_025501, L484_026046, L484_026280, L484_026281,
L484_026546, L484_026574, L484_026617, L484_026968, L484_027270, L484_027384, L484_027763, Major
